AMP biosynthesis via salvage pathway in Desulfurivibrio alkaliphilus AHT 2

Class: Purine metabolism. Proteins placed by automatic annotation (unreviewed entries).

Sub-pathway: AMP from ADP
Step 1 of 1: adenylate kinase (EC 2.7.4.3). Genes: adk (DaAHT2_0430, D6YZX9), adk (DaAHT2_1512, D6Z3T2)
  AMP + ATP = 2 ADP [RHEA:12973]
